Protein lipoylation via endogenous pathway in Defluviicoccus vanus

Class: Protein modification. Proteins placed by automatic annotation (unreviewed entries).

Sub-pathway: protein N(6)-(lipoyl)lysine from octanoyl-[acyl-carrier-protein]
Step 1 of 2: lipoyl(octanoyl) transferase (EC 2.3.1.181). Genes: lipB (HQ394_15815, A0A7H1N6N5)
  octanoyl-[ACP] + L-lysyl-[protein] = N(6)-octanoyl-L-lysyl-[protein] + holo-[ACP] + H(+) [RHEA:17665]
Step 2 of 2: lipoyl synthase (EC 2.8.1.8). Genes: lipA (HQ394_01360, A0A7H1MXS0)
  [[Fe-S] cluster scaffold protein carrying a second [4Fe-4S](2+) cluster] + N(6)-octanoyl-L-lysyl-[protein] + 2 oxidized [2Fe-2S]-[ferredoxin] + 2 S-adenosyl-L-methionine + 4 H(+) = [[Fe-S] cluster scaffold protein] + N(6)-[(R)-dihydrolipoyl]-L-lysyl-[protein] + 4 Fe(3+) + 2 hydrogen sulfide + 2 5'-deoxyadenosine + 2 L-methionine + 2 reduced [2Fe-2S]-[ferredoxin] [RHEA:16585]
